Organism: Daucus carota
Source: MapMan bin assignment (PLAZA 5.0)

CC-NLR-type receptor (1):
DCAR_019675

Factor (5):
DCAR_004726, DCAR_004869, DCAR_012662, DCAR_018639, DCAR_026635

Kinase (1):
DCAR_024751

Factor (1):
DCAR_021320

MapMan bin: External stimuli response > pathogen > effector-triggered immunity (ETI) network > RIN4-RPM1 immune signalling
Identifier: 26.9.2.2
Parent bin: External stimuli response > pathogen > effector-triggered immunity (ETI) network
Child terms with annotated genes: External stimuli response > pathogen > effector-triggered immunity (ETI) network > RIN4-RPM1 immune signalling > CC-NLR-type effector receptor (RPM1) (1); External stimuli response > pathogen > effector-triggered immunity (ETI) network > RIN4-RPM1 immune signalling > RPM1-interacting factor (RIN4) (5); External stimuli response > pathogen > effector-triggered immunity (ETI) network > RIN4-RPM1 immune signalling > RIN4-protein kinase (RIPK) (1); External stimuli response > pathogen > effector-triggered immunity (ETI) network > RIN4-RPM1 immune signalling > RIN4-regulatory factor (GCN4) (1)
